KBase model GCF_000021805.1: Glycine, serine and threonine metabolism
Organism: Rippkaea orientalis PCC 8801
16 reactions and 20 genes.
The model file names no subsystems; reactions are grouped by the subsystem or pathway that their identifiers have in BiGG, VMH, KEGG or MetaCyc, so a group may be only a fragment of its pathway.

1. ATP:L-aspartate 4-phosphotransferase (rxn00337_c0), EC 2.7.2.4
   ATP + L-Aspartate <-> ADP + 4-Phospho-L-aspartate  (cytosol)
   Genes: PCC8801_RS05590
   KEGG R00480

2. L-Aspartate-4-semialdehyde:NADP+ oxidoreductase (phosphorylating) (rxn01643_c0), EC 1.2.1.11
   NADPH + H+ + 4-Phospho-L-aspartate -> NADP + Phosphate + L-Aspartate4-semialdehyde  (cytosol)
   Genes: PCC8801_RS14280
   KEGG R02291

3. L-Homoserine:NAD+ oxidoreductase (rxn01301_c0), EC 1.1.1.3
   NAD + L-Homoserine <-> NADH + H+ + L-Aspartate4-semialdehyde  (cytosol)
   Genes: PCC8801_RS19485 and PCC8801_RS03920
   KEGG R01773

4. L-Homoserine:NADP+ oxidoreductase (rxn01302_c0), EC 1.1.1.3
   NADP + L-Homoserine <-> NADPH + H+ + L-Aspartate4-semialdehyde  (cytosol)
   Genes: PCC8801_RS19485 and PCC8801_RS03920
   KEGG R01775

5. glycine:oxygen oxidoreductase (deaminating) (rxn00269_c0), EC 1.4.3.19, 1.4.3.2, 1.4.3.3
   H2O + O2 + Glycine -> NH3 + H2O2 + Glyoxalate  (cytosol)
   Genes: PCC8801_RS20070
   KEGG R00366

6. ATP:L-homoserine O-phosphotransferase (rxn01300_c0), EC 2.7.1.39
   ATP + L-Homoserine <-> ADP + H+ + O-Phospho-L-homoserine  (cytosol)
   Genes: PCC8801_RS09125
   KEGG R01771

7. O-phospho-L-homoserine phosphate-lyase (adding water;L-threonine-forming) (rxn01069_c0), EC 4.2.3.1, 4.2.99.2
   H2O + O-Phospho-L-homoserine -> Phosphate + L-Threonine  (cytosol)
   Genes: PCC8801_RS05025 and PCC8801_RS19670
   KEGG R01466

8. L-threonine ammonia-lyase (2-oxobutanoate-forming) (rxn00737_c0), EC 4.3.1.19
   L-Threonine -> NH3 + 2-Oxobutyrate  (cytosol)
   KEGG R00996

9. 3-Phospho-D-glycerate:NAD+ 2-oxidoreductase (rxn01101_c0), EC 1.1.1.95
   NAD + 3-Phosphoglycerate <-> NADH + H+ + 3-Phosphonooxypyruvate  (cytosol)
   Genes: PCC8801_RS14890 and PCC8801_RS11580 and PCC8801_RS03695 and PCC8801_RS00265
   KEGG R01513

10. ATP:(R)-glycerate 3-phosphotransferase (rxn01102_c0), EC 2.7.1.31
   ADP + H+ + 3-Phosphoglycerate -> ATP + Glycerate  (cytosol)
   KEGG R01514

11. dihydrolipoylprotein:NAD+ oxidoreductase (rxn06493_c0), EC 1.8.1.4
   NAD + Dihydrolipolprotein <-> NADH + H+ + Lipoylprotein  (cytosol)
   Genes: PCC8801_RS19125 or (PCC8801_RS17315 and PCC8801_RS06200) or PCC8801_RS06200
   KEGG R03815

12. glycine:lipoylprotein oxidoreductase (decarboxylating and acceptor-aminomethylating) (rxn06377_c0), EC 1.4.4.2
   Glycine + H+ + Lipoylprotein -> CO2 + S-Aminomethyldihydrolipoylprotein  (cytosol)
   Genes: PCC8801_RS17315
   KEGG R03425

13. S-aminomethyldihydrolipoylprotein:(6S)-tetrahydrofolate aminomethyltransferase (ammonia-forming) (rxn06600_c0), EC 2.1.2.10
   Tetrahydrofolate + S-Aminomethyldihydrolipoylprotein -> NH3 + 5-10-Methylenetetrahydrofolate + Dihydrolipolprotein  (cytosol)
   Genes: PCC8801_RS06200 and PCC8801_RS18660
   KEGG R04125

14. 5,10-Methylenetetrahydrofolate:glycine hydroxymethyltransferase (rxn00692_c0), EC 2.1.2.1
   H2O + Glycine + 5-10-Methylenetetrahydrofolate <-> L-Serine + Tetrahydrofolate  (cytosol)
   Genes: PCC8801_RS03710
   KEGG R00945

15. L-Serine:pyruvate aminotransferase (rxn00422_c0), EC 2.6.1.51
   Pyruvate + L-Serine <-> L-Alanine + Hydroxypyruvate  (cytosol)
   Genes: PCC8801_RS18525
   KEGG R00585

16. L-serine hydro-lyase [adding 1-C-(indol-3-yl)glycerol 3-phosphate; L-tryptophan and glyceraldehyde-3-phosphate-forming] (rxn01964_c0), EC 4.2.1.20
   L-Serine + Indoleglycerol phosphate -> H2O + L-Tryptophan + Glyceraldehyde3-phosphate  (cytosol)
   Genes: PCC8801_RS07245 and PCC8801_RS08505
   KEGG R02722